Pyrimidine synthesis in Prevotella pleuritidis F0068
Subsystem of AGORA2 Prevotella pleuritidis F0068, a genome-scale metabolic model of Prevotella pleuritidis F0068, version 2.01. It holds 12 reactions and 17 genes.
Reactions are grouped by the subsystem they have in other AGORA2 strains.

- 2 ATP + L-glutamine + Water + Bicarbonate → 2 ADP + Carbamoyl phosphate + L-glutamate + 2 proton + hydrogenphosphate in the cytoplasm. Carbamoyl-Phosphate Synthase (Glutamine-Hydrolysing) (EC 6.3.5.5), encoded by HMPREF1218_RS01655 and HMPREF1218_RS01650. Rhea 18636; KEGG R00575; MetaNetX MNXR96485.
- L-aspartate + Carbamoyl phosphate → N-Carbamoyl-L-aspartate + proton + hydrogenphosphate in the cytoplasm. aspartate carbamoyltransferase (EC 2.1.3.2), encoded by HMPREF1218_RS07935 or HMPREF1218_RS07940. Rhea 20016; KEGG R01397; MetaNetX MNXR96080.
- (S)-dihydroorotate + Water ⇌ N-Carbamoyl-L-aspartate + proton in the cytoplasm. Dihydroorotase (EC 3.5.2.3), encoded by HMPREF1218_RS02075. Rhea 24299; KEGG R01993; MetaNetX MNXR97428.
- ATP + L-glutamine + Water + UTP → ADP + CTP + L-glutamate + 2 proton + hydrogenphosphate in the cytoplasm. CTP Synthase (Glutamine) (EC 6.3.4.2), encoded by HMPREF1218_RS01750. Rhea 26429; KEGG R00573; MetaNetX MNXR96945.
- (S)-dihydroorotate + Ubiquinone-8 → Orotate + Ubiquinol-8 in the cytoplasm. dihydoorotic acid dehydrogenase (quinone8) (EC 1.3.5.2), encoded by HMPREF1218_RS01185 and HMPREF1218_RS01190. MetaNetX MNXR68704.
- Orotate + 5-Phospho-alpha-D-ribose 1-diphosphate → Orotidine 5-phosphate + Diphosphate in the cytoplasm. Orotidine-5-phosphate pyrophosphate phosphoribosyltransferase (EC 2.4.2.10), encoded by HMPREF1218_RS07560. MetaNetX MNXR69599.
- proton + Orotidine 5-phosphate → Carbon dioxide + UMP in the cytoplasm. Orotidine-5-Phosphate Decarboxylase (EC 4.1.1.23), encoded by HMPREF1218_RS07990. Rhea 11599; KEGG R00965; MetaNetX MNXR102190.
- (S)-dihydroorotate + Menaquinone 8 → Menaquinol 8 + Orotate in the cytoplasm. dihydroorotic acid (menaquinone-8) (EC 1.3.5.2), encoded by HMPREF1218_RS01190 and HMPREF1218_RS01185. MetaNetX MNXR26702.
- ATP + Uridine → ADP + proton + UMP in the cytoplasm. Uridine Kinase (ATP:Uridine) (EC 2.7.1.213, 2.7.1.48), encoded by HMPREF1218_RS06705 or HMPREF1218_RS08615. KEGG R00964; MetaNetX MNXR105162.
- GTP + Uridine → GDP + proton + UMP in the cytoplasm. uridine kinase (GTP:Uridine) (EC 2.7.1.48), encoded by HMPREF1218_RS06705 or HMPREF1218_RS08615. KEGG R00968; MetaNetX MNXR105163.
- ITP(3-) + Uridine → proton + IDP(3-) + UMP in the cytoplasm. uridine kinase (ITP:Uridine) (EC 2.7.1.48), encoded by HMPREF1218_RS06705 or HMPREF1218_RS08615. KEGG R00970; MetaNetX MNXR105164.
- alpha-D-Ribose 5-phosphate + uracil ⇌ Water + Pseudouridine 5-phosphate in the cytoplasm. yUMP synthetase (EC 4.2.1.70), encoded by (HMPREF1218_RS09800 and HMPREF1218_RS00990) or (HMPREF1218_RS06760 and HMPREF1218_RS06850 and unknown genes and HMPREF1218_RS07445). MetaNetX MNXR70083.